LPS lipid A biosynthesis in Corynebacterium matruchotii ATCC 14266

Class: Bacterial outer membrane biogenesis. Proteins placed by automatic annotation (unreviewed entries).

Member: UDP-N-acetylglucosamine diphosphorylase (EC 2.7.7.23); glucosamine-1-phosphate N-acetyltransferase (EC 2.3.1.157). Genes: glmU (HMPREF0299_5565, E0DIQ2)
  N-acetyl-alpha-D-glucosamine 1-phosphate + UTP + H(+) = UDP-N-acetyl-alpha-D-glucosamine + diphosphate [RHEA:13509]
  alpha-D-glucosamine 1-phosphate + acetyl-CoA = N-acetyl-alpha-D-glucosamine 1-phosphate + CoA + H(+) [RHEA:13725]
